Glycolysis / Gluconeogenesis in Celeribacter ethanolicus NH195
Subsystem of EMBL GEMs Celeribacter ethanolicus NH195, a genome-scale metabolic model of Celeribacter ethanolicus NH195. It holds 24 reactions and 31 genes.
The model file names no subsystems; reactions are grouped by the subsystem or pathway that their identifiers have in BiGG, VMH, KEGG or MetaCyc, so a group may be only a fragment of its pathway.

- Ethanol + Nicotinamide adenine dinucleotide phosphate <=> Acetaldehyde + H+ + Nicotinamide adenine dinucleotide phosphate - reduced in the cytosol. Alcohol dehydrogenase (ethanol, NADP) (EC 1.1.1.1, 1.1.1.184, 1.1.1.2), encoded by WP_066704734.1 or WP_066706411.1.
- D-Glycerate 2-phosphate <=> H2O + Phosphoenolpyruvate in the cytosol. Enolase (EC 4.2.1.11), encoded by WP_066710663.1.
- ADP + H+ + Phosphoenolpyruvate => ATP + Pyruvate in the cytosol. Pyruvate kinase (EC 2.7.1.40), encoded by WP_066701521.1 or WP_066702596.1 or WP_066710772.1.
- L-Lactate + Nicotinamide adenine dinucleotide <=> H+ + Nicotinamide adenine dinucleotide - reduced + Pyruvate in the cytosol. L-lactate dehydrogenase (EC 1.1.1.27), encoded by WP_066705531.1.
- Coenzyme A + Pyruvate + 2 Oxidized ferredoxin => Acetyl-CoA + CO2 + H+ + 2 Reduced ferredoxin in the cytosol. Pyruvate-ferredoxin oxidoreductase (EC 1.2.7.1, 1.2.7.11), encoded by WP_081424039.1.
- ATP + H2O + Pyruvate => AMP + 2 H+ + Phosphoenolpyruvate + Phosphate in the cytosol. Phosphoenolpyruvate synthase (EC 2.7.9.2), encoded by WP_066707649.1.
- Nicotinamide adenine dinucleotide + Dihydrolipolprotein => H+ + Nicotinamide adenine dinucleotide - reduced + Lipoylprotein in the cytosol. Glycine-cleavage complex (EC 1.8.1.4), encoded by WP_066706592.1 or WP_066707184.1.
- ATP + D-Glucose => ADP + D-Glucose 6-phosphate + H+ in the cytosol. Hexokinase (D-glucose:ATP) (EC 2.7.1.2), encoded by WP_066704900.1 or WP_081423983.1.
- D-Glucose 6-phosphate <=> D-Fructose 6-phosphate in the cytosol. Glucose-6-phosphate isomerase (EC 5.3.1.9), encoded by WP_066708137.1.
- ATP + D-Fructose 6-phosphate => ADP + D-Fructose 1,6-bisphosphate + H+ in the cytosol. Phosphofructokinase (EC 2.7.1.11), encoded by WP_066701805.1.
- D-Fructose 1,6-bisphosphate <=> Dihydroxyacetone phosphate + Glyceraldehyde 3-phosphate in the cytosol. Fructose-bisphosphate aldolase (EC 4.1.2.13), encoded by WP_066710699.1.
- Dihydroxyacetone phosphate <=> Glyceraldehyde 3-phosphate in the cytosol. Triose-phosphate isomerase (EC 5.3.1.1), encoded by WP_066701503.1 or WP_066710696.1.
- Glyceraldehyde 3-phosphate + Nicotinamide adenine dinucleotide + Phosphate <=> 3-Phospho-D-glyceroyl phosphate + H+ + Nicotinamide adenine dinucleotide - reduced in the cytosol. Glyceraldehyde-3-phosphate dehydrogenase (EC 1.2.1.59), encoded by WP_066703866.1 or WP_066703869.1.
- 3-Phospho-D-glyceroyl phosphate + H+ + Nicotinamide adenine dinucleotide phosphate - reduced => Glyceraldehyde 3-phosphate + Nicotinamide adenine dinucleotide phosphate + Phosphate in the cytosol. Glyceraldehyde-3-phosphate dehydrogenase (NAD(P)+) (phosphorylating) (EC 1.2.1.59), encoded by WP_066703866.1 or WP_066703869.1.
- 3-Phospho-D-glycerate + ATP <=> 3-Phospho-D-glyceroyl phosphate + ADP in the cytosol. Phosphoglycerate kinase (EC 2.7.2.3), encoded by WP_066710696.1.
- D-Fructose 1,6-bisphosphate + H2O => D-Fructose 6-phosphate + Phosphate in the cytosol. Fructose-bisphosphatase (EC 3.1.3.11), encoded by WP_066705708.1.
- GTP + Oxaloacetate => CO2 + GDP + Phosphoenolpyruvate in the cytosol. PEPCK re (EC 4.1.1.32), encoded by WP_066708009.1.
- D-Glycerate 2-phosphate <=> 3-Phospho-D-glycerate in the cytosol. Phosphoglycerate mutase (EC 5.4.2.12), encoded by WP_066706173.1 or WP_066706379.1 or WP_066707329.1.
- Glycogen => Branching glycogen in the cytosol. 1,4-alpha-glucan branching enzyme (glycogen -> bglycogen) (EC 2.4.1.18), encoded by WP_066711254.1.
- Branching glycogen + Phosphate => D-Glucose 1-phosphate in the cytosol. Glycogen phosphorylase (EC 2.4.1.1), encoded by WP_066711256.1.
- ATP + D-Glucose 1-phosphate + H+ => ADPglucose + Diphosphate in the cytosol. Glucose-1-phosphate adenylyltransferase (EC 2.7.7.27), encoded by WP_066703344.1 or WP_066711252.1.
- ADPglucose => ADP + Glycogen + H+ in the cytosol. Glycogen synthase (ADPGlc) (EC 2.4.1.21), encoded by WP_066711250.1.
- Glycogen + Phosphate => D-Glucose 1-phosphate in the cytosol. Glycogen phosphorylase, encoded by WP_066711254.1 or WP_066711256.1.
- Branching glycogen => Glycogen in the cytosol. Glycogen debranching enzyme (bglycogen -> glycogen) (EC 2.4.1.18), encoded by WP_066711248.1.